Geranylgeranyldiphosphate biosynthesis in Eucalyptus grandis

Organism: Eucalyptus grandis. PlantSEED functional roles with their genes and reactions; genes were assigned by protein similarity to curated Arabidopsis enzymes.

Isopentenyl-diphosphate delta-isomerase (EC 5.3.3.2)
  genes: Eucgr.H01393.1, Eucgr.A01783.1
  Isopentenyldiphosphate <=> DMAPP
Geranyl-diphosphate synthase (EC 2.5.1.1)
  genes: Eucgr.E03836.1, Eucgr.E03835.1, Eucgr.E02451.1
  Isopentenyldiphosphate + DMAPP => PPi + Geranyldiphosphate
Farnesyl-diphosphate synthase (EC 2.5.1.10)
  genes: Eucgr.E03836.1, Eucgr.E03835.1
  Isopentenyldiphosphate + Geranyldiphosphate => PPi + Farnesyldiphosphate
Geranylgeranyl pyrophosphate synthetase (EC 2.5.1.29)
  genes: Eucgr.F02847.1, Eucgr.H01235.1, Eucgr.H01236.1, Eucgr.G01806.1
  Isopentenyldiphosphate + Farnesyldiphosphate => PPi + Geranylgeranyl diphosphate

Class: Cofactors

MetaCyc pathways covered: geranylgeranyl diphosphate biosynthesis; trans, trans-farnesyl diphosphate biosynthesis